A KEGG organism pathway
Organism: Pseudomonas taiwanensis (Prokaryotes > Bacteria > other Gammaproteobacteria > Pseudomonas)
Projected from a reference pathway through KEGG orthologs, so not all of it need apply to this organism.

Reactions:
  D-Glucose 1-phosphate => dTDP-glucose. dTTP + D-Glucose 1-phosphate <=> Diphosphate + dTDP-glucose (R02328, EC 2.7.7.24). Catalysed by glucose-1-phosphate thymidylyltransferase: rfbA (ICN73_13175).
  dTDP-glucose => dTDP-4-oxo-6-deoxy-D-glucose. dTDP-glucose <=> dTDP-4-oxo-6-deoxy-D-glucose + H2O (R06513, EC 4.2.1.46). Catalysed by dTDP-glucose 4,6-dehydratase: rfbB (ICN73_13185).

Name of this pathway: Acarbose and validamycin biosynthesis - Pseudomonas taiwanensis
KEGG pathway ptai00525
Class: Metabolism > Biosynthesis of other secondary metabolites
